AGORA2 Lachnospiraceae nov ERR2230050: Histidine metabolism
Organism: Lachnospiraceae nov ERR2230050
11 reactions and 11 genes.
Reactions are grouped by the subsystem they have in other AGORA2 strains.

reaction | equation | compartment | EC | gene rule | PMID
ATP phosphoribosyltransferase | ATP + 5-Phospho-alpha-D-ribose 1-diphosphate -> Diphosphate + 1-(5-Phosphoribosyl)-ATP | cytoplasm | 2.4.2.17 | ERR2230050.contigs.RAST.CDS.5238 or (unknown gene and ERR2230050.contigs.RAST.CDS.5239) | -
phosphoribosyl-ATP pyrophosphatase | H2O + 1-(5-Phosphoribosyl)-ATP -> H+ + Diphosphate + 1-(5-Phosphoribosyl)-AMP | cytoplasm | 3.6.1.31 | ERR2230050.contigs.RAST.CDS.5232 and ERR2230050.contigs.RAST.CDS.5232 | -
phosphoribosyl-AMP cyclohydrolase | H2O + 1-(5-Phosphoribosyl)-AMP -> 1-(5-Phosphoribosyl)-5-[(5-phosphoribosylamino)methylideneamino]imidazole-4-carboxamide | cytoplasm | 3.5.4.19 | ERR2230050.contigs.RAST.CDS.5232 and ERR2230050.contigs.RAST.CDS.5232 | -
1-(5-phosphoribosyl)-5-[(5-phosphoribosylamino)methylideneamino)imidazole-4-carboxamide isomerase | 1-(5-Phosphoribosyl)-5-[(5-phosphoribosylamino)methylideneamino]imidazole-4-carboxamide <-> 5-[(5-phospho-1-deoxyribulos-1-ylamino)methylideneamino]-1-(5-phosphoribosyl)imidazole-4-carboxamide | cytoplasm | 5.3.1.16 | ERR2230050.contigs.RAST.CDS.5232 or ERR2230050.contigs.RAST.CDS.5233 | -
Imidazole-glycerol-3-phosphate synthase | L-glutamine + 5-[(5-phospho-1-deoxyribulos-1-ylamino)methylideneamino]-1-(5-phosphoribosyl)imidazole-4-carboxamide -> 5-Amino-1-(5-Phospho-D-ribosyl)imidazole-4-carboxamide + D-erythro-1-(Imidazol-4-yl)glycerol 3-phosphate + L-glutamate + H+ | cytoplasm | 2.4.2.- | ERR2230050.contigs.RAST.CDS.1552 and ERR2230050.contigs.RAST.CDS.1553 | -
imidazoleglycerol-phosphate dehydratase | D-erythro-1-(Imidazol-4-yl)glycerol 3-phosphate -> H2O + 3-(Imidazol-4-yl)-2-oxopropyl phosphate | cytoplasm | 4.2.1.19 | ERR2230050.contigs.RAST.CDS.5236 | -
Histidinol-phosphate aminotransferase (EC 2.6.1.9) | 2-Oxoglutarate + L-Histidinol phosphate <-> L-glutamate + 3-(Imidazol-4-yl)-2-oxopropyl phosphate | cytoplasm | 2.6.1.9 | unknown gene and ERR2230050.contigs.RAST.CDS.4192 | -
Nforglu[c] amidohydrolase | H2O + N-Formyl-L-glutamate <-> Formate + L-glutamate | cytoplasm | 3.5.1.68 | ERR2230050.contigs.RAST.CDS.4064 | -
histidinol-phosphatase | H2O + L-Histidinol phosphate -> L-Histidinol + phosphate | cytoplasm | 3.1.3.15 | ERR2230050.contigs.RAST.CDS.4732 | -
L-histidinol:NAD+ oxidoreductase | L-Histidinol + NAD+ <-> H+ + L-Histidinal + NADH | cytoplasm | - | ERR2230050.contigs.RAST.CDS.5237 | -
L-histidinal:NAD+ oxidoreductase | H2O + L-Histidinal + NAD+ -> 2 H+ + L-histidine + NADH | cytoplasm | - | ERR2230050.contigs.RAST.CDS.5237 | -

Genes: ERR2230050.contigs.RAST.CDS.5238, ERR2230050.contigs.RAST.CDS.5239, ERR2230050.contigs.RAST.CDS.5237, ERR2230050.contigs.RAST.CDS.4732, ERR2230050.contigs.RAST.CDS.4192, ERR2230050.contigs.RAST.CDS.1552, ERR2230050.contigs.RAST.CDS.1553, ERR2230050.contigs.RAST.CDS.5236, ERR2230050.contigs.RAST.CDS.4064, ERR2230050.contigs.RAST.CDS.5232, ERR2230050.contigs.RAST.CDS.5233